A KEGG organism pathway
Organism: Thioalkalivibrio sulfidiphilus (Prokaryotes > Bacteria > other Gammaproteobacteria > Thioalkalivibrio)
Derived from the reference map by orthology, which does not show that the pathway is active here.

[Reaction sequence 1 (genes listed for only part of it)]
1. D-Glyceraldehyde 3-phosphate + Pyruvate <=> 1-Deoxy-D-xylulose 5-phosphate. Pyruvate + D-Glyceraldehyde 3-phosphate <=> 1-Deoxy-D-xylulose 5-phosphate + CO2 (R05636, EC 2.2.1.7). Catalysed by 1-deoxy-D-xylulose-5-phosphate synthase: Tgr7_0832.
2. 1-Deoxy-D-xylulose 5-phosphate => 2-C-Methyl-D-erythritol 4-phosphate. 2-C-Methyl-D-erythritol 4-phosphate + NADP+ <=> 1-Deoxy-D-xylulose 5-phosphate + NADPH + H+ (R05688, EC 1.1.1.267). Catalysed by 1-deoxy-D-xylulose-5-phosphate reductoisomerase: Tgr7_1165.
3. 2-C-Methyl-D-erythritol 4-phosphate => 4-(Cytidine 5'-diphospho)-2-C-methyl-D-erythritol. 2-C-Methyl-D-erythritol 4-phosphate + CTP <=> 4-(Cytidine 5'-diphospho)-2-C-methyl-D-erythritol + Diphosphate (R05633, EC 2.7.7.60). Catalysed by 2-C-methyl-D-erythritol 4-phosphate cytidylyltransferase: Tgr7_1186.
4. 4-(Cytidine 5'-diphospho)-2-C-methyl-D-erythritol => 2-Phospho-4-(cytidine 5'-diphospho)-2-C-methyl-D-erythritol. 4-(Cytidine 5'-diphospho)-2-C-methyl-D-erythritol + ATP <=> 2-Phospho-4-(cytidine 5'-diphospho)-2-C-methyl-D-erythritol + ADP (R05634, EC 2.7.1.148). Catalysed by 4-diphosphocytidyl-2-C-methyl-D-erythritol kinase: Tgr7_0526.
5. 2-Phospho-4-(cytidine 5'-diphospho)-2-C-methyl-D-erythritol => 2-C-Methyl-D-erythritol 2,4-cyclodiphosphate. 2-Phospho-4-(cytidine 5'-diphospho)-2-C-methyl-D-erythritol <=> 2-C-Methyl-D-erythritol 2,4-cyclodiphosphate + CMP (R05637, EC 4.6.1.12). Catalysed by 2-C-methyl-D-erythritol 2,4-cyclodiphosphate synthase: Tgr7_1187.
6. 2-C-Methyl-D-erythritol 2,4-cyclodiphosphate => 1-Hydroxy-2-methyl-2-butenyl 4-diphosphate. 2-C-Methyl-D-erythritol 2,4-cyclodiphosphate + 2 Reduced ferredoxin <=> 1-Hydroxy-2-methyl-2-butenyl 4-diphosphate + H2O + 2 Oxidized ferredoxin (R08689, EC 1.17.7.1). Catalysed by (E)-4-hydroxy-3-methylbut-2-enyl-diphosphate synthase: Tgr7_1326. Alternatively: 1-Hydroxy-2-methyl-2-butenyl 4-diphosphate + H2O + Oxidized flavodoxin <=> 2-C-Methyl-D-erythritol 2,4-cyclodiphosphate + Reduced flavodoxin (R10859, EC 1.17.7.3). Catalysed by (E)-4-hydroxy-3-methylbut-2-enyl-diphosphate synthase: Tgr7_1326.
7. 1-Hydroxy-2-methyl-2-butenyl 4-diphosphate => Isopentenyl diphosphate. 1-Hydroxy-2-methyl-2-butenyl 4-diphosphate + 2 Reduced ferredoxin + 2 H+ <=> Isopentenyl diphosphate + 2 Oxidized ferredoxin + H2O (R05884, EC 1.17.7.4). Catalysed by 4-hydroxy-3-methylbut-2-en-1-yl diphosphate reductase: Tgr7_3219.
8. Isopentenyl diphosphate <=> Dimethylallyl diphosphate. Reaction R01123. No gene is listed for this step.

[Reaction sequence 2]
1. Dimethylallyl diphosphate + Isopentenyl diphosphate => Geranyl diphosphate. Dimethylallyl diphosphate + Isopentenyl diphosphate <=> Diphosphate + Geranyl diphosphate (R01658, EC 2.5.1.1). Catalysed by geranylgeranyl diphosphate synthase, type II: Tgr7_0833.
2. Geranyl diphosphate + Isopentenyl diphosphate => trans,trans-Farnesyl diphosphate. Geranyl diphosphate + Isopentenyl diphosphate <=> Diphosphate + trans,trans-Farnesyl diphosphate (R02003, EC 2.5.1.10). Catalysed by geranylgeranyl diphosphate synthase, type II: Tgr7_0833.
3. trans,trans-Farnesyl diphosphate + Isopentenyl diphosphate => Geranylgeranyl diphosphate. trans,trans-Farnesyl diphosphate + Isopentenyl diphosphate <=> Diphosphate + Geranylgeranyl diphosphate (R02061, EC 2.5.1.29). Catalysed by geranylgeranyl diphosphate synthase, type II: Tgr7_0833.

[Further reactions]
  Acetyl-CoA <=> Acetoacetyl-CoA. 2 Acetyl-CoA <=> CoA + Acetoacetyl-CoA (R00238, EC 2.3.1.9). Catalysed by acetyl-CoA C-acetyltransferase: Tgr7_1514.
  trans-Anhydromevalonate 5-phosphate => Isopentenyl phosphate. trans-Anhydromevalonate 5-phosphate <=> Isopentenyl phosphate + CO2 (R12895, EC 4.1.1.126). Catalysed by flavin prenyltransferase: Tgr7_2428.
  1-Hydroxy-2-methyl-2-butenyl 4-diphosphate => Dimethylallyl diphosphate. Dimethylallyl diphosphate + 2 Oxidized ferredoxin + H2O <=> 1-Hydroxy-2-methyl-2-butenyl 4-diphosphate + 2 Reduced ferredoxin + 2 H+ (R08210, EC 1.17.7.4). Catalysed by 4-hydroxy-3-methylbut-2-en-1-yl diphosphate reductase: Tgr7_3219.
  trans,trans-Farnesyl diphosphate => di-trans,poly-cis-Undecaprenyl diphosphate. trans,trans-Farnesyl diphosphate + 8 Isopentenyl diphosphate <=> di-trans,poly-cis-Undecaprenyl diphosphate + 8 Diphosphate (R06447, EC 2.5.1.31). Catalysed by undecaprenyl diphosphate synthase: Tgr7_1163.
  trans,trans-Farnesyl diphosphate => all-trans-Octaprenyl diphosphate. trans,trans-Farnesyl diphosphate + 5 Isopentenyl diphosphate <=> all-trans-Octaprenyl diphosphate + 5 Diphosphate (R09248, EC 2.5.1.90). Catalysed by octaprenyl-diphosphate synthase: Tgr7_3205.

Name of this pathway: Terpenoid backbone biosynthesis - Thioalkalivibrio sulfidiphilus
KEGG pathway tgr00900
Class: Metabolism > Metabolism of terpenoids and polyketides
